Malonyl-CoA biosynthesis in Fluviicoccus keumensis

Class: Lipid metabolism. Proteins placed by automatic annotation (unreviewed entries).

Sub-pathway: malonyl-CoA from acetyl-CoA
Step 1 of 1: biotin carboxylase (EC 6.3.4.14). Genes: EV700_3052 (A0A4Q7YK26)
  N(6)-biotinyl-L-lysyl-[protein] + hydrogencarbonate + ATP = N(6)-carboxybiotinyl-L-lysyl-[protein] + ADP + phosphate + H(+) [RHEA:13501]
Step 1 of 1: acetyl-CoA carboxytransferase (EC 2.1.3.15). Genes: accA (EV700_1651, A0A4Q7Z3J2), accD (EV700_1266, A0A4Q7Z9Y6)
  N(6)-carboxybiotinyl-L-lysyl-[protein] + acetyl-CoA = N(6)-biotinyl-L-lysyl-[protein] + malonyl-CoA [RHEA:54728]
